Citrate cycle (TCA cycle) - Vibrio furnissii
KEGG pathway vfu00020
Organism: Vibrio furnissii (Prokaryotes > Bacteria > other Gammaproteobacteria > Vibrio)
Derived from the reference map by orthology, which does not show that the pathway is active here.
Class: Metabolism > Carbohydrate metabolism

## Citrate cycle (TCA cycle, Krebs cycle) (module M00009, complete in this genome)
1) Acetyl-CoA + Oxaloacetate <=> Citrate. Citrate + CoA <=> Acetyl-CoA + H2O + Oxaloacetate (R00351, EC 2.3.3.1). Catalysed by citrate synthase: vfu_A01229.
2) Citrate <=> Isocitrate. Citrate <=> cis-Aconitate + H2O (R01325, EC 4.2.1.3). Catalysed by aconitate hydratase 2 / 2-methylisocitrate dehydratase: vfu_A00899. Then: Isocitrate <=> cis-Aconitate + H2O (R01900, EC 4.2.1.3). Catalysed by aconitate hydratase 2 / 2-methylisocitrate dehydratase: vfu_A00899. Alternatively: Citrate <=> Isocitrate (R01324, EC 4.2.1.3). Catalysed by aconitate hydratase 2 / 2-methylisocitrate dehydratase: vfu_A00899.
3) Isocitrate => 2-Oxoglutarate. Isocitrate + NADP+ <=> Oxalosuccinate + NADPH + H+ (R01899, EC 1.1.1.42). Catalysed by isocitrate dehydrogenase: vfu_A01600. Then: Oxalosuccinate <=> 2-Oxoglutarate + CO2 (R00268, EC 1.1.1.42). Catalysed by isocitrate dehydrogenase: vfu_A01600. Alternatively: Isocitrate + NADP+ <=> 2-Oxoglutarate + CO2 + NADPH + H+ (R00267, EC 1.1.1.42). Catalysed by isocitrate dehydrogenase: vfu_A01600.
4) 2-Oxoglutarate + Enzyme N6-(lipoyl)lysine => [Dihydrolipoyllysine-residue succinyltransferase] S-succinyldihydrolipoyllysine. 2-Oxoglutarate + Thiamin diphosphate <=> 3-Carboxy-1-hydroxypropyl-ThPP + CO2 (R00621, EC 1.2.4.2). Catalysed by 2-oxoglutarate dehydrogenase E1 component: vfu_A01234. Then: 3-Carboxy-1-hydroxypropyl-ThPP + Enzyme N6-(lipoyl)lysine <=> [Dihydrolipoyllysine-residue succinyltransferase] S-succinyldihydrolipoyllysine + Thiamin diphosphate (R03316, EC 1.2.4.2). Catalysed by 2-oxoglutarate dehydrogenase E1 component: vfu_A01234. Alternatively: 2-Oxoglutarate + Enzyme N6-(lipoyl)lysine <=> [Dihydrolipoyllysine-residue succinyltransferase] S-succinyldihydrolipoyllysine + CO2 (R01700, EC 1.2.4.2). Catalysed by 2-oxoglutarate dehydrogenase E1 component: vfu_A01234.
5) [Dihydrolipoyllysine-residue succinyltransferase] S-succinyldihydrolipoyllysine <=> Succinyl-CoA + Enzyme N6-(dihydrolipoyl)lysine. Succinyl-CoA + Enzyme N6-(dihydrolipoyl)lysine <=> CoA + [Dihydrolipoyllysine-residue succinyltransferase] S-succinyldihydrolipoyllysine (R02570, EC 2.3.1.61). Catalysed by 2-oxoglutarate dehydrogenase E2 component (dihydrolipoamide succinyltransferase): vfu_A01235.
6) Enzyme N6-(dihydrolipoyl)lysine <=> Enzyme N6-(lipoyl)lysine. Enzyme N6-(dihydrolipoyl)lysine + NAD+ <=> Enzyme N6-(lipoyl)lysine + NADH + H+ (R07618, EC 1.8.1.4). Catalysed by dihydrolipoyl dehydrogenase: vfu_B00911, vfu_A00882.
7) Succinyl-CoA <=> Succinate. ATP + Succinate + CoA <=> ADP + Orthophosphate + Succinyl-CoA (R00405, EC 6.2.1.5). Catalysed by succinyl-CoA synthetase alpha subunit: vfu_A01237; succinyl-CoA synthetase beta subunit: vfu_A01236.
8) Succinate <=> Fumarate. Quinone + Succinate <=> Hydroquinone + Fumarate (R02164, EC 1.3.5.1). Catalysed by succinate dehydrogenase flavoprotein subunit: vfu_A01232; succinate dehydrogenase iron-sulfur subunit: vfu_A01233; succinate dehydrogenase cytochrome b subunit: vfu_A01230; succinate dehydrogenase membrane anchor subunit: vfu_A01231; succinate dehydrogenase flavoprotein subunit: vfu_A00611; succinate dehydrogenase iron-sulfur subunit: vfu_A00610; succinate dehydrogenase subunit C: vfu_A00609; succinate dehydrogenase subunit D: vfu_A00608.
9) Fumarate <=> (S)-Malate. (S)-Malate <=> Fumarate + H2O (R01082, EC 4.2.1.2). Catalysed by fumarate hydratase, class I: vfu_A01783; fumarate hydratase, class II: vfu_A01671.
10) (S)-Malate <=> Oxaloacetate. (S)-Malate + NAD+ <=> Oxaloacetate + NADH + H+ (R00342, EC 1.1.1.37). Catalysed by malate dehydrogenase: vfu_A03084.

## Pyruvate oxidation, pyruvate => acetyl-CoA (module M00307, complete in this genome)
1) Pyruvate + Thiamin diphosphate => 2-(alpha-Hydroxyethyl)thiamine diphosphate. Pyruvate + Thiamin diphosphate <=> 2-(alpha-Hydroxyethyl)thiamine diphosphate + CO2 (R00014, EC 1.2.4.1). Catalysed by pyruvate dehydrogenase E1 component: vfu_A00880.
2) 2-(alpha-Hydroxyethyl)thiamine diphosphate + Enzyme N6-(lipoyl)lysine <=> [Dihydrolipoyllysine-residue acetyltransferase] S-acetyldihydrolipoyllysine + Thiamin diphosphate (R03270, EC 1.2.4.1). Catalysed by pyruvate dehydrogenase E1 component: vfu_A00880.
3) [Dihydrolipoyllysine-residue acetyltransferase] S-acetyldihydrolipoyllysine <=> Acetyl-CoA + Enzyme N6-(dihydrolipoyl)lysine. Acetyl-CoA + Enzyme N6-(dihydrolipoyl)lysine <=> CoA + [Dihydrolipoyllysine-residue acetyltransferase] S-acetyldihydrolipoyllysine (R02569, EC 2.3.1.12). Catalysed by pyruvate dehydrogenase E2 component (dihydrolipoyllysine-residue acetyltransferase): vfu_A00881.
  Alternative to steps 1-3: Pyruvate => Acetyl-CoA. Pyruvate + CoA + NAD+ <=> Acetyl-CoA + CO2 + NADH + H+ (R00209, EC 1.2.1.104). Catalysed by pyruvate dehydrogenase E1 component: vfu_A00880; dihydrolipoyl dehydrogenase: vfu_B00911, vfu_A00882; pyruvate dehydrogenase E2 component (dihydrolipoyllysine-residue acetyltransferase): vfu_A00881.
4) Enzyme N6-(dihydrolipoyl)lysine <=> Enzyme N6-(lipoyl)lysine. Reaction R07618 (vfu_B00911, vfu_A00882), as in step 6 of module M00009.

## Further reactions
  Oxaloacetate => Phosphoenolpyruvate. ATP + Oxaloacetate <=> ADP + Phosphoenolpyruvate + CO2 (R00341, EC 4.1.1.49). Catalysed by phosphoenolpyruvate carboxykinase (ATP): vfu_A00506.

## Modules complete in this genome
  Citrate cycle, first carbon oxidation, oxaloacetate => 2-oxoglutarate (M00010)
  Citrate cycle, second carbon oxidation, 2-oxoglutarate => oxaloacetate (M00011)
  Gluconeogenesis, oxaloacetate => fructose-6P (M00003)
  Citrate cycle (TCA cycle, Krebs cycle) (M00009)
  Pyruvate oxidation, pyruvate => acetyl-CoA (M00307)
  Methylcitrate cycle (M00982)
